Protein biosynthesis > ribosome biogenesis > large ribosomal subunit (LSU) > LSU processome > pre-60S ribosomal subunit nuclear assembly > ARPF2-ARRS1 assembly complex
Populus trichocarpa, MapMan bin assignment (PLAZA 5.0)

Identifier: 17.1.2.2.1.11
Parent bin: Protein biosynthesis > ribosome biogenesis > large ribosomal subunit (LSU) > LSU processome > pre-60S ribosomal subunit nuclear assembly
Child terms with annotated genes: Protein biosynthesis > ribosome biogenesis > large ribosomal subunit (LSU) > LSU processome > pre-60S ribosomal subunit nuclear assembly > ARPF2-ARRS1 assembly complex > component ARPF2 (1); Protein biosynthesis > ribosome biogenesis > large ribosomal subunit (LSU) > LSU processome > pre-60S ribosomal subunit nuclear assembly > ARPF2-ARRS1 assembly complex > component ARRS1 (1)

Protein biosynthesis > ribosome biogenesis > large ribosomal subunit (LSU) > LSU processome > pre-60S ribosomal subunit nuclear assembly > ARPF2-ARRS1 assembly complex > component ARPF2 (1):
- LOC7463084 (ribosome production factor 2 homolog)

Protein biosynthesis > ribosome biogenesis > large ribosomal subunit (LSU) > LSU processome > pre-60S ribosomal subunit nuclear assembly > ARPF2-ARRS1 assembly complex > component ARRS1 (1):
- LOC7454378 (ribosome biogenesis regulatory protein homolog)
